L-lysine degradation via saccharopine pathway in Actinobacillus delphinicola

Class: Amino-acid degradation. Proteins placed by automatic annotation (unreviewed entries).

Sub-pathway: glutaryl-CoA from L-lysine
Step 6 of 6: dihydrolipoyllysine-residue succinyltransferase (EC 2.3.1.61). Genes: sucB (NCTC12871_01501, A0A448TVP3)
  N(6)-[(R)-dihydrolipoyl]-L-lysyl-[protein] + succinyl-CoA = N(6)-[(R)-S(8)-succinyldihydrolipoyl]-L-lysyl-[protein] + CoA [RHEA:15213]
